Pathway: N-Glycan biosynthesis - Crassostrea virginica (eastern oyster)
KEGG pathway cvn00510
Organism: Crassostrea virginica (eastern oyster) (Eukaryotes > Animals > other Protostomes > Mollusks)
The steps and any description are KEGG's general ones. This genome's genes are matched to them by orthology.
Class: Metabolism > Glycan biosynthesis and metabolism

## N-glycan precursor biosynthesis (module M00055, complete in this genome)
(1) Dolichyl phosphate => N-Acetyl-D-glucosaminyldiphosphodolichol. UDP-N-acetyl-alpha-D-glucosamine + Dolichyl phosphate <=> UMP + N-Acetyl-D-glucosaminyldiphosphodolichol (R05969, EC 2.7.8.15). Catalysed by UDP-N-acetylglucosamine--dolichyl-phosphate N-acetylglucosaminephosphotransferase: 111126162.
(2) N-Acetyl-D-glucosaminyldiphosphodolichol => N,N'-Chitobiosyldiphosphodolichol. UDP-N-acetyl-D-glucosamine + N-Acetyl-D-glucosaminyldiphosphodolichol <=> UDP + N,N'-Chitobiosyldiphosphodolichol (R05970, EC 2.4.1.141). Catalysed by beta-1,4-N-acetylglucosaminyltransferase: 111106109, 111108608; beta-1,4-N-acetylglucosaminyltransferase: 111120960.
(3) N,N'-Chitobiosyldiphosphodolichol => (GlcNAc)2 (Man)1 (PP-Dol)1. GDP-D-mannose + N,N'-Chitobiosyldiphosphodolichol <=> GDP + G00003 (R05972, EC 2.4.1.142). Catalysed by beta-1,4-mannosyltransferase: 111118130, 111121065.
(4) (GlcNAc)2 (Man)1 (PP-Dol)1 => (GlcNAc)2 (Man)2 (PP-Dol)1. GDP-D-mannose + G00003 <=> GDP + G00004 (R05973, EC 2.4.1.132). Catalysed by alpha-1,3/alpha-1,6-mannosyltransferase: 111121100.
(5) (GlcNAc)2 (Man)2 (PP-Dol)1 => (GlcNAc)2 (Man)3 (PP-Dol)1. GDP-D-mannose + G00004 <=> GDP + G00005 (R06238, EC 2.4.1.257). Catalysed by alpha-1,3/alpha-1,6-mannosyltransferase: 111121100.
(6) (GlcNAc)2 (Man)3 (PP-Dol)1 => (GlcNAc)2 (Man)4 (PP-Dol)1. G00005 + GDP-D-mannose <=> G10526 + GDP (R06127, EC 2.4.1.131). Catalysed by alpha-1,2-mannosyltransferase: 111125283.
(7) (GlcNAc)2 (Man)4 (PP-Dol)1 => (GlcNAc)2 (Man)5 (PP-Dol)1. G10526 + GDP-D-mannose <=> G00006 + GDP (R06128, EC 2.4.1.131). Catalysed by alpha-1,2-mannosyltransferase: 111125283.
(8) (GlcNAc)2 (Man)5 (PP-Dol)1 => (GlcNAc)2 (Man)6 (PP-Dol)1. Dolichyl phosphate D-mannose + G00006 <=> Dolichyl phosphate + G10595 (R06258, EC 2.4.1.258). Catalysed by alpha-1,3-mannosyltransferase: 111136555, 111137190.
(9) (GlcNAc)2 (Man)6 (PP-Dol)1 => (GlcNAc)2 (Man)7 (PP-Dol)1. Dolichyl phosphate D-mannose + G10595 <=> Dolichyl phosphate + G10596 (R06259, EC 2.4.1.259). Catalysed by alpha-1,2-mannosyltransferase: 111134558.
(10) (GlcNAc)2 (Man)7 (PP-Dol)1 => (GlcNAc)2 (Man)8 (PP-Dol)1. Dolichyl phosphate D-mannose + G10596 <=> Dolichyl phosphate + G10597 (R06260, EC 2.4.1.260). Catalysed by alpha-1,6-mannosyltransferase: 111108038.
(11) (GlcNAc)2 (Man)8 (PP-Dol)1 => (GlcNAc)2 (Man)9 (PP-Dol)1. Dolichyl phosphate D-mannose + G10597 <=> Dolichyl phosphate + G00007 (R06261, EC 2.4.1.261). Catalysed by alpha-1,2-mannosyltransferase: 111134558.
(12) From the substrate of step 1: Dolichyl phosphate => Dolichyl beta-D-glucosyl phosphate. UDP-glucose + Dolichyl phosphate <=> UDP + Dolichyl beta-D-glucosyl phosphate (R01005, EC 2.4.1.117). Catalysed by dolichyl-phosphate beta-glucosyltransferase: 111122836.
(13) Dolichyl beta-D-glucosyl phosphate + (GlcNAc)2 (Man)9 (PP-Dol)1 => (Glc)1 (GlcNAc)2 (Man)9 (PP-Dol)1. Dolichyl D-glucosyl phosphate + G00007 <=> Dolichyl phosphate + G10598 (R06262, EC 2.4.1.267). Catalysed by alpha-1,3-glucosyltransferase: 111119564, 111122438.
(14) (Glc)1 (GlcNAc)2 (Man)9 (PP-Dol)1 => (Glc)2 (GlcNAc)2 (Man)9 (PP-Dol)1. Dolichyl D-glucosyl phosphate + G10598 <=> Dolichyl phosphate + G10599 (R06263, EC 2.4.1.265). Catalysed by alpha-1,3-glucosyltransferase: 111121994, 111122131.
(15) (Glc)2 (GlcNAc)2 (Man)9 (PP-Dol)1 => (Glc)3 (GlcNAc)2 (Man)9 (PP-Dol)1. Dolichyl D-glucosyl phosphate + G10599 <=> Dolichyl phosphate + G00008 (R06264, EC 2.4.1.256). Catalysed by alpha-1,2-glucosyltransferase: 111106457, 111109889.

## N-glycan precursor trimming (module M00073, complete in this genome)
(1) (Glc)3 (GlcNAc)2 (Man)9 (Asn)1 => (Glc)2 (GlcNAc)2 (Man)9 (Asn)1. H2O + G00009 <=> beta-D-Glucose + G00171 (R05979, EC 3.2.1.106). Catalysed by mannosyl-oligosaccharide glucosidase: 111137033.
(2) (Glc)2 (GlcNAc)2 (Man)9 (Asn)1 => (Glc)1 (GlcNAc)2 (Man)9 (Asn)1. H2O + G00171 <=> D-Glucose + G00010 (R05980, EC 3.2.1.207). Catalysed by mannosyl-oligosaccharide alpha-1,3-glucosidase: 111129951.
(3) (Glc)1 (GlcNAc)2 (Man)9 (Asn)1 => (GlcNAc)2 (Man)9 (Asn)1. H2O + G00010 <=> D-Glucose + G00011 (R05981, EC 3.2.1.207). Catalysed by mannosyl-oligosaccharide alpha-1,3-glucosidase: 111129951.
(4) (GlcNAc)2 (Man)9 (Asn)1 => (GlcNAc)2 (Man)8 (Asn)1. H2O + G00011 <=> D-Mannose + G10694 (R06722, EC 3.2.1.209). Catalysed by endoplasmic reticulum Man9GlcNAc2 1,2-alpha-mannosidase: 111124585.
(5) (GlcNAc)2 (Man)8 (Asn)1 => (GlcNAc)2 (Man)5 (Asn)1. G10694 + 3 H2O <=> G00012 + 3 D-Mannose (R12479, EC 3.2.1.113). Catalysed by mannosyl-oligosaccharide alpha-1,2-mannosidase: 111100575, 111100720.

## N-glycan biosynthesis, complex type (module M00075, partly present)
(1) (GlcNAc)3 (Man)5 (Asn)1 => (GlcNAc)3 (Man)3 (Asn)1. G00013 + 2 H2O <=> G00014 + 2 alpha-D-Mannose (R05984, EC 3.2.1.114). Catalysed by alpha-mannosidase II: 111113429, 111118581, 111119558, 111128282, 111128909.
(2) (GlcNAc)3 (Man)3 (Asn)1 => (GlcNAc)4 (Man)3 (Asn)1. UDP-N-acetyl-D-glucosamine + G00014 <=> UDP + G00015 (R05985, EC 2.4.1.143). Catalysed by alpha-1,6-mannosyl-glycoprotein beta-1,2-N-acetylglucosaminyltransferase: 111134828.
(3) (GlcNAc)4 (Man)3 (Asn)1 => (GlcNAc)5 (Man)3 (Asn)1. Reaction R05986. No gene is listed for this step.
(4) From the product of step 2: (GlcNAc)4 (Man)3 (Asn)1 => (GlcNAc)5 (Man)3 (Asn)1. UDP-N-acetyl-D-glucosamine + G00015 <=> UDP + G00020 (R05987, EC 2.4.1.145). Catalysed by alpha-1,3-mannosylglycoprotein beta-1,4-N-acetylglucosaminyltransferase A/B: 111105830, 111110121, 111124588.
(5) (GlcNAc)5 (Man)3 (Asn)1 => (GlcNAc)6 (Man)3 (Asn)1. UDP-N-acetyl-D-glucosamine + G00020 <=> UDP + G00021 (R05991, EC 2.4.1.155). Catalysed by alpha-1,3(6)-mannosylglycoprotein beta-1,6-N-acetyl-glucosaminyltransferase: 111124498.
(6) (GlcNAc)6 (Man)3 (Asn)1 => (GlcNAc)7 (Man)3 (Asn)1. UDP-N-acetyl-D-glucosamine + G00021 <=> UDP + G00022 (R05992, EC 2.4.1.201). Catalysed by alpha-1,3-mannosylglycoprotein beta-1,4-N-acetylglucosaminyltransferase C: 111111491, 111111492, 111111624, 111111655, 111111914, 111112815, 111114824, 111114984, 111115227, 111122035, 111123380, 111124365, 111130127, 111138032.
(7) From the product of step 2: (GlcNAc)4 (Man)3 (Asn)1 => Core fucose. GDP-L-fucose + G00015 <=> GDP + Core fucose (R05988, EC 2.4.1.68). Catalysed by glycoprotein 6-alpha-L-fucosyltransferase: 111128276.
(8) Core fucose => (Gal)2 (GlcNAc)4 (LFuc)1 (Man)3 (Asn)1. 2 UDP-D-galactose + Core fucose <=> 2 UDP + G00017 (R05989, EC 2.4.1.38). Catalysed by beta-1,4-galactosyltransferase 1: 111101197, 111101820, 111104545, 111118783, 111119763, 111119792, 111119793; beta-1,4-galactosyltransferase 2: 111131415; beta-1,4-galactosyltransferase 3: 111117796, 111125440, 111138396.
(9) (Gal)2 (GlcNAc)4 (LFuc)1 (Man)3 (Asn)1 => DS 3. Reaction R05990. No gene is listed for this step.

## Further reactions
(Glc)3 (GlcNAc)2 (Man)9 (PP-Dol)1 + Protein asparagine => Dolichyl diphosphate + (Glc)3 (GlcNAc)2 (Man)9 (Asn)1. Protein asparagine + G00008 <=> Dolichyl diphosphate + G00009 (R05976, EC 2.4.99.18). Catalysed by dolichyl-diphosphooligosaccharide---protein glycosyltransferase: 111136571, 111137420; dolichyl-diphosphooligosaccharide---protein glycosyltransferase subunit 1 (ribophorin I): 111108423; dolichyl-diphosphooligosaccharide---protein glycosyltransferase subunit 2 (ribophorin II): 111103552; dolichyl-diphosphooligosaccharide---protein glycosyltransferase subunit DDOST/WBP1: 111136783; dolichyl-diphosphooligosaccharide---protein glycosyltransferase subunit MAGT1/TUSC3: 111126213; oligosaccharyltransferase complex subunit OSTC: 111126736; dolichyl-diphosphooligosaccharide--protein glycosyltransferase subunit KCP2: 111128633, 111131140.
GDP-mannose + Dolichyl phosphate => Dolichyl phosphate D-mannose. GDP-mannose + Dolichyl phosphate <=> GDP + Dolichyl phosphate D-mannose (R01009, EC 2.4.1.83). Catalysed by dolichol-phosphate mannosyltransferase: 111134340; dolichol phosphate-mannose biosynthesis regulatory protein: 111125897; dolichol-phosphate mannosyltransferase subunit 3: 111110222.
(GlcNAc)2 (Man)5 (Asn)1 => (GlcNAc)3 (Man)5 (Asn)1. UDP-N-acetyl-D-glucosamine + G00012 <=> UDP + G00013 (R05983, EC 2.4.1.101). Catalysed by alpha-1,3-mannosyl-glycoprotein beta-1,2-N-acetylglucosaminyltransferase: 111111013, 111111259, 111113415.
Dolichyl diphosphate => Dolichyl phosphate. Dolichyl diphosphate + H2O <=> Dolichyl phosphate + Orthophosphate (R01004, EC 3.6.1.43). Catalysed by dolichyldiphosphatase: 111125632.
Polyprenol => Dolichol. Dolichol + NADP+ <=> Polyprenol + NADPH + H+ (R12299, EC 1.3.1.94). Catalysed by 3-oxo-5-alpha-steroid 4-dehydrogenase 3 / polyprenol reductase: 111125051.
Polyprenol => ditrans,polycis-Polyprenal. Polyprenol + NAD+ <=> ditrans,polycis-Polyprenal + NADH + H+ (R13402, EC 1.1.1.441). Catalysed by polyprenol dehydrogenase [NAD(P)H]: 111122067, 111122283.
ditrans,polycis-Polyprenal => Dolichal. Dolichal + NADP+ <=> ditrans,polycis-Polyprenal + NADPH + H+ (R13444, EC 1.3.1.94). Catalysed by 3-oxo-5-alpha-steroid 4-dehydrogenase 3 / polyprenol reductase: 111125051.
Dolichal => Dolichol. Dolichol + NADP+ <=> Dolichal + NADPH + H+ (R13403, EC 1.1.1.441). Catalysed by polyprenol dehydrogenase [NAD(P)H]: 111122067, 111122283.

## Interactions and regulation (reference wiring, genes placed by orthology)
Key: -> activation, -| inhibition, => induced expression, =| repressed expression, --- binding, -+- dissociation, ..> indirect effect, -/- lost interaction, ... state change.
111124585 [MAN1B] is linked to 111100575 [MAN1A_C]/111100720 [MAN1A_C] (relation type not given)
111100575 [MAN1A_C]/111100720 [MAN1A_C] is linked to 111111013 [MGAT1]/111111259 [MGAT1]/111113415 [MGAT1] (relation type not given)

## Modules complete in this genome
N-glycan precursor biosynthesis (M00055)
N-glycan precursor trimming (M00073)
